α-linolenate biosynthesis I (plants and red algae)

Organism: Zea mays B97
Source: MaizeGDB_E2P2_B97 E2P2 pathway table (computationally predicted pathway/genome database)

Reaction steps:
1. a [glycerolipid]-linoleate + 2 reduced ferredoxin [iron-sulfur] cluster + dioxygen + 2 H+ => a [glycerolipid]-α-linolenate + 2 oxidized ferredoxin [iron-sulfur] cluster + 2 H2O (EC 1.14.19.35; RXN-9667)
   enzyme: sn-2 acyl-lipid omega-3 desaturase (ferredoxin), encoded by Zm00018ab014060, Zm00018ab038350, Zm00018ab114860, Zm00018ab415580
2. a [glycerolipid]-linoleate + 2 ferrocytochrome b5 + dioxygen + 2 H+ => a [glycerolipid]-α-linolenate + 2 ferricytochrome b5 + 2 H2O (EC 1.14.19.25; RXN-16046)
   no enzyme is linked to this step in the database

Genes (4): Zm00018ab014060, Zm00018ab038350, Zm00018ab114860, Zm00018ab415580

Identifier: PWY-5997
Pathway class: α-Linolenate Biosynthesis
Linked pathways: a [glycerolipid]-α-linolenate -> arachidonate biosynthesis I (6-desaturase, lower eukaryotes)
Evidence in the reference record: computational

Summary (from the reference record of this pathway):
General Background α-linolenate (often refferred to as simply linolenate) is a polyunsaturated fatty acid (18:3) that is an important constituent of plant membranes. It is also known as an ω-3 fatty acid, referring to the position of the first double bond from the methyl end of the fatty acid. Seed oils are the richest sources of α-linolenate, especially those of rapeseed (canola), soybeans, walnuts, flaxseed (Linseed), perilla, chia and hemp. It is also common in the lipids that are found in thylakoid membranes in the green leaves of broadleaf plants, and in cyanobacteria and alga [PMID 4621688, 414660]. α-linolenate is an essential fatty acid for animals, and is considered an essential dietary requirement for all mammals. About This Pathway In all plant tissues, the major glycerolipids are first synthesized using only palmityl (16:0) and oleoyl (18:1) acyl groups, the products of the plastidic saturated fatty acid synthesis (see palmitate biosynthesis II (bacteria and plants), stearate biosynthesis II (plants) and oleate biosynthesis I (plants)). Subsequent desaturation of the fatty acids to the highly unsaturated forms typical of the membranes of plant cells is carried while they are already attached to lipids. Most of the oleoyl-[acp] is released from the [acp]-moiety and exported from the plastid to the endoplasmic reticulum (ER), and is converted to oleoyl-CoA in the process by the plastidic acyl-CoA synthetase. The oleoyl-CoA is incorporated into lipids, forming a 1,2-diacyl-sn-glycerol-3-phosphate, a diacylglycerol, and a phosphatidylcholine. Further desaturation of the oleoyl groups to linoleoyl groups in the ER occurrs while incorporated into lipids. The first step, which produces a lipid linoleoyl group, is catalyzed by the fatty acyl Δ15 desaturase (endoplasmic reticulum), encoded by the FAD2 gene. The second step, which produces a lipid α-linolenoyl group, is catalyzed by the FAD3-encoded fatty acyl Δ15 desaturase (endoplasmic reticulum). A smaller portion of the oleoyl-[acp] molecules can be incorporated into a 1,2-diacyl-sn-glycerol-3-phosphate and a diacylglycerol within the chloroplast. In this case, the desaturation to a lipid linoleoyl group occurs by a plastidic desaturase, which is encoded by the FAD6 gene, and further desaturation into a lipid α-linolenoyl group is catalyzed by two plastidic desaturases, encoded by the FAD7 and FAD8 genes [PMID 12232435, 11814526].
